Alpha-ribazole biosynthesis in Vibrio qinghaiensis

Class: Nucleoside biosynthesis. Proteins placed by automatic annotation (unreviewed entries).

Sub-pathway: alpha-ribazole from 5,6-dimethylbenzimidazole
Step 1 of 2: nicotinate-nucleotide--dimethylbenzimidazole phosphoribosyltransferase (EC 2.4.2.21). Genes: cobT (CCZ37_05380, A0A223MWU2)
  5,6-dimethylbenzimidazole + nicotinate beta-D-ribonucleotide = alpha-ribazole 5'-phosphate + nicotinate + H(+) [RHEA:11196]
